A KEGG organism pathway
Organism: Staphylococcus equorum (Prokaryotes > Bacteria > Bacilli > Staphylococcus)
The steps and any description are KEGG's general ones. This genome's genes are matched to them by orthology.
Only part of this genome's gene assignments is listed here.

Reactions
  L-Tyrosine <=> 3-(4-Hydroxyphenyl)pyruvate. L-Tyrosine + 2-Oxoglutarate <=> 3-(4-Hydroxyphenyl)pyruvate + L-Glutamate (R00734, EC 2.6.1.9). Catalysed by histidinol-phosphate aminotransferase: SE1039_05480, SE1039_21380.
  Prephenate => 3-(4-Hydroxyphenyl)pyruvate. Prephenate + NAD+ <=> 3-(4-Hydroxyphenyl)pyruvate + CO2 + NADH + H+ (R01728, EC 1.3.1.12). Catalysed by prephenate dehydrogenase: SE1039_12050.

Name of this pathway: Novobiocin biosynthesis - Staphylococcus equorum
KEGG pathway seqo00401
Class: Metabolism > Biosynthesis of other secondary metabolites
